Organism: Calamus simplicifolius
Source: MapMan bin assignment (PLAZA 5.0)

Protein kinase (2):
CALSI_Maker00009752, CALSI_Maker00035925

Protein kinase (6):
CALSI_Maker00042355, CALSI_Maker00026939, CALSI_Maker00047339, CALSI_Maker00011396, CALSI_Maker00015745, CALSI_Maker00049655

Protein kinase (3):
CALSI_Maker00014933, CALSI_Maker00034589, CALSI_Maker00048820

MapMan bin: Chromatin organisation > post-translational histone modification > histone phosphorylation
Identifier: 12.3.5
Parent bin: Chromatin organisation > post-translational histone modification
Child terms with annotated genes: Chromatin organisation > post-translational histone modification > histone phosphorylation > protein kinase (AURORA) (2); Chromatin organisation > post-translational histone modification > histone phosphorylation > protein kinase (MLK) (6); Chromatin organisation > post-translational histone modification > histone phosphorylation > protein kinase (Haspin) (3)
